Protein export - Anaerotignum sp. MB30-C6
KEGG pathway anv03060
Organism: Anaerotignum sp. MB30-C6 (Prokaryotes > Bacteria > Clostridia > Anaerotignum)
The steps and any description are KEGG's general ones. This genome's genes are matched to them by orthology.
Class: Genetic Information Processing > Folding, sorting and degradation

The protein export is the active transport of proteins from the cytoplasm to the exterior of the cell, or to the periplasmic compartment in Gram-negative bacteria. The sec dependent pathway is the general protein export system that transports newly synthesized proteins into or across the cell membrane. The translocation channel is formed from a conserved trimeric membrane protein complex, called the Sec61/SecY complex. The twin-arginine translocation (Tat) pathway is another protein transport system that transports folded proteins in bacteria, archaea, and chloroplasts. Many Tat systems comprise three functionally different membrane proteins, TatA, TatB, and TatC, but TatA and TatE seem to have overlapping functions, with TatA having by far the more important role.

## Genes
- secY (RBQ60_12315): preprotein translocase subunit SecY [K03076]
- secE (RBQ60_12800): preprotein translocase subunit SecE [K03073]
- secG (RBQ60_12680): preprotein translocase subunit SecG [K03075]
- secD (RBQ60_12915): protein translocase subunit SecD [K03072]
- secF (RBQ60_12910): protein translocase subunit SecF [K03074]
- yajC (RBQ60_08275): preprotein translocase subunit YajC [K03210]
- RBQ60_15270: YidC/Oxa1 family membrane protein insertase [K03217]
- secA (RBQ60_01165): preprotein translocase subunit SecA [K03070; EC 7.4.2.8]
- ffh (RBQ60_09825): signal recognition particle protein [K03106; EC 3.6.5.4]
- ftsY (RBQ60_04790): signal recognition particle-docking protein FtsY [K03110]
- lepB (RBQ60_14530): signal peptidase I [K03100; EC 3.4.21.89]
- lepB (RBQ60_00905): signal peptidase I [K03100; EC 3.4.21.89]
- lepB (RBQ60_12885): signal peptidase I [K03100; EC 3.4.21.89]
- lspA (RBQ60_04765): signal peptidase II [K03101; EC 3.4.23.36]
- RBQ60_11820: signal peptidase II [K03101; EC 3.4.23.36]
